Pathway: Glycerolipid metabolism - Streptomyces parvus
KEGG pathway spaz00561
Organism: Streptomyces parvus (Prokaryotes > Bacteria > Actinomycetota > Streptomyces)
The steps and any description are KEGG's general ones. This genome's genes are matched to them by orthology.
Only part of this genome's gene assignments is listed here.
Class: Metabolism > Lipid metabolism

Reactions
- Glycerol => sn-Glycerol 3-phosphate. ATP + Glycerol <=> ADP + sn-Glycerol 3-phosphate (R00847, EC 2.7.1.30). Catalysed by glycerol kinase: glpK (ABXI76_30620), glpK (ABXI76_33710).
- Glycerone => Glycerone phosphate. Phosphoenolpyruvate + Glycerone <=> Pyruvate + Glycerone phosphate (R01012, EC 2.7.1.121). Catalysed by phosphoenolpyruvate---glycerone phosphotransferase subunit DhaK: dhaK (ABXI76_35000); phosphoenolpyruvate---glycerone phosphotransferase subunit DhaL: dhaL (ABXI76_34995).
- D-Glyceraldehyde <=> D-Glycerate. D-Glyceraldehyde + NAD+ + H2O <=> D-Glycerate + NADH + H+ (R01752, EC 1.2.1.3). Catalysed by aldehyde dehydrogenase (NAD+): ABXI76_13035, ABXI76_20450, ABXI76_27070.
- D-Glycerate => 2-Phospho-D-glycerate. D-Glycerate + ATP <=> 2-Phospho-D-glycerate + ADP (R08572, EC 2.7.1.165). Catalysed by glycerate 2-kinase: ABXI76_26765.
